# Flagellar assembly - Aegicerorhabdus qinzhovensis
KEGG pathway aqn02040
Organism: Aegicerorhabdus qinzhovensis (Prokaryotes > Bacteria > other Gammaproteobacteria > Aegicerorhabdus)
Genes are placed on KEGG's reference pathway by orthology. The organism may not use every step.
Only part of this genome's gene assignments is listed here.
Class: Cellular Processes > Cell motility

Genes:
- rpoD (WDB71_12480): RNA polymerase primary sigma factor [K03086]
